L-valine biosynthesis in Confluentibacter flavum

Class: Amino-acid biosynthesis. Proteins placed by automatic annotation (unreviewed entries).

Sub-pathway: L-valine from pyruvate
Step 1 of 4: acetolactate synthase (EC 2.2.1.6). Genes: ilvN (CSW08_16185, A0A2N3HGB5), ilvB (CSW08_16180, A0A2N3HGD7)
  2 pyruvate + H(+) = (2S)-2-acetolactate + CO2 [RHEA:25249]
Step 3 of 4: dihydroxy-acid dehydratase (EC 4.2.1.9). Genes: ilvD (CSW08_16175, A0A2N3HG51)
  (2R,3R)-2,3-dihydroxy-3-methylpentanoate = (S)-3-methyl-2-oxopentanoate + H2O [RHEA:27694]
  (2R)-2,3-dihydroxy-3-methylbutanoate = 3-methyl-2-oxobutanoate + H2O [RHEA:24809]
Step 4 of 4: branched-chain-amino-acid transaminase (EC 2.6.1.42). Genes: CSW08_03435 (A0A2N3HMZ5)
  L-leucine + 2-oxoglutarate = 4-methyl-2-oxopentanoate + L-glutamate [RHEA:18321]
  L-valine + 2-oxoglutarate = 3-methyl-2-oxobutanoate + L-glutamate [RHEA:24813]
  L-isoleucine + 2-oxoglutarate = (S)-3-methyl-2-oxopentanoate + L-glutamate [RHEA:24801]

Not placed at a step:
Other members. Genes: CSW08_16190 (A0A2N3HGD5)
